MapMan bin: RNA processing > organelle machinery > RNA modification > C-to-U RNA editing > PPR-type RNA editing factor activities > RNA editing factor (SLG1)
Species: Hordeum vulgare
Database: MapMan bin assignment (PLAZA 5.0)
Identifier: 16.11.3.3.4.31
Parent bin: RNA processing > organelle machinery > RNA modification > C-to-U RNA editing > PPR-type RNA editing factor activities

Genes assigned to this bin (1):
- Horvu_MOREX_2H01G460900
